# Clec6a
Organism: Mus musculus (translated from human by orthology)
Identifier: Q9JKF4
Protein name: C-type lectin domain family 6 member A

Regulation collected from pathway and interaction resources:
- Cblb (E3 ubiquitin-protein ligase CBL-B) inhibits Clec6a [KEGG, SIGNOR; PMID 27432944]
- Foxp3 (Forkhead box protein P3) regulates transcription of Clec6a [HTRIdb; PMID 20554955]